Organism: Streptomyces populi. Proteins placed by automatic annotation (unreviewed entries).

Member: 6-carboxytetrahydropterin synthase (EC 4.1.2.50). Genes: CW362_28955 (A0A2I0SI32)
  7,8-dihydroneopterin 3'-triphosphate + H2O = 6-carboxy-5,6,7,8-tetrahydropterin + triphosphate + acetaldehyde + 2 H(+) [RHEA:27966]

Pathway: 7-cyano-7-deazaguanine biosynthesis (purine metabolism) in Streptomyces populi.
